(S)-allantoin degradation in Vibrio proteolyticus NBRC 13287

Class: Nitrogen metabolism. Proteins placed by automatic annotation (unreviewed entries).

Sub-pathway: (S)-ureidoglycolate from allantoate (aminidohydrolase route)
Step 1 of 1: allantoicase (EC 3.5.3.4). Genes: alc (VPR01S_06_01670, U3BBH4)
  allantoate + H2O = (S)-ureidoglycolate + urea [RHEA:11016]

Not placed at a step:
Member: ureidoglycolate lyase (EC 4.3.2.3). Genes: allA (VPR01S_06_01680, U3A0D3)
  (S)-ureidoglycolate = urea + glyoxylate [RHEA:11304]
